Reactions with no subsystem in Jeotgalibacillus soli Cunha et al 2012 P9
Subsystem of EMBL GEMs Jeotgalibacillus soli Cunha et al 2012 P9, a genome-scale metabolic model of Jeotgalibacillus soli Cunha et al 2012 P9. It holds 24 reactions and 20 genes.

1. Alcohol dehydrogenase (propanol) (ALCD3), EC 1.1.1.202
   NAD+ + 1-Propanol <-> H+ + NADH + Propanal  (cytosol)
   Genes: WP_041089550.1 or WP_084219596.1

2. Alcohol dehydrogenase (butanol) NADP depnedent (ALCD4y), EC 1.1.1, 1.1.1.-, 1.1.1.1
   NADP+ + Butanol -> Butanal + H+ + NADPH  (cytosol)
   Genes: WP_084219820.1

3. Cysteine transaminase irreversible (CYSTAi), EC 2.6.1.3
   L-Glutamate + Mercaptopyruvate -> 2-Oxoglutarate + L-Cysteine  (cytosol)

4. SCYSSL (SCYSSL_1)
   2 Reduced glutathione + S-Sulfo-L-cysteine <-> L-Cysteine + Oxidized glutathione + H+ + Sulfite  (cytosol)

5. O succinylhomoserine lyase  L cysteine (SHSL1_1)
   L-Cysteine + O-Succinyl-L-homoserine -> H+ + Succinate + L Cystathionine  (cytosol)
   Genes: WP_041085810.1

6. Cystathionine g lyase (CYSTGL_1)
   H2O + L Cystathionine -> 2-Oxobutanoate + L-Cysteine + Ammonium  (cytosol)
   Genes: WP_041086939.1

7. Biomass reaction (Growth)
   0.000215957 10-Formyltetrahydrofolate + 0.497466 L-Alanine + 0.000215957 S-Adenosyl-L-methionine + 0.286451 L-Arginine + 0.233442 L-Asparagine + 0.233442 L-Aspartate + 52.4155 ATP + 0.00504062 Calcium + 0.00504062 Chloride + 0.000557809 CoA + 9.68419e-05 Co2+ + 0.129292 CTP + 0.000686609 Cu2+ + 0.0886878 L-Cysteine + 0.0253397 DATP + 0.0261638 DCTP + 0.0261638 DGTP + 0.0253397 DTTP + 0.000215957 FAD + 0.00650293 Fe2+ + 0.00756142 Fe3+ + 0.254849 L-Glutamine + 0.254849 L-Glutamate + 0.59329 Glycine + 0.208303 GTP + 47.0666 H2O + 0.0917461 L-Histidine + 0.281354 L-Isoleucine + 0.189029 Potassium + 0.436303 L-Leucine + 0.332324 L-Lysine + 0.148832 L-Methionine + 0.00840103 Magnesium + 0.000215957 5,10-Methylenetetrahydrofolate + 0.000669178 Mn2+ + 9.68419e-05 Menaquinol 8 + 0.00177318 NAD+ + 0.000432883 NADP+ + 0.179414 L-Phenylalanine + 0.214074 L-Proline + 0.000215957 Pyridoxal 5'-phosphate + 0.000215957 Riboflavin + 0.208977 L-Serine + 0.004201 Sulfate + 0.000215957 5,6,7,8-Tetrahydrofolate + 0.000215957 Thiamine diphosphate + 0.245675 L-Threonine + 0.0550478 L-Tryptophan + 0.133541 L-Tyrosine + 0.0968419 Undecaprenyl-diphospho-N-acetylmuramoyl-(N-acetylglucosamine)-L-ala-D-glu-meso-2,6-diaminopimeloyl-D-ala-D-ala + 0.139553 UTP + 0.409798 L-Valine + 0.000330231 Zinc -> 52.2462 ADP + 52.2462 H+ + 52.242 Phosphate + 0.749462 Diphosphate  (cytosol)

8. Cystathionine b lyase (CYSTL_1)
   H2O + L Cystathionine -> L-Homocysteine + Ammonium + Pyruvate  (cytosol)
   Genes: WP_041085812.1

9. Cystathionine b synthase (CYSTS_2)
   L-Homocysteine + L-Serine -> H2O + L Cystathionine  (cytosol)
   Genes: WP_041086938.1

10. 3 hydroxyacyl CoA dehydratase  3 hydroxydodecanoyl CoA (ECOAH5_2)
   (S)-3-Hydroxydodecanoyl-CoA <-> H2O + Trans Dodec 2 enoyl CoA  (cytosol)
   Genes: WP_041088308.1 or WP_041090566.1

11. NAD(P)H-flavin oxidoreductase (FLDO), EC 1.5.1.39
   Reduced FMN + NADP+ -> FMN + H+ + NADPH  (cytosol)
   Genes: WP_041086732.1

12. Glutaredoxin reductase (GRXR), EC 1.8.4.2
   Glutaredoxin (oxidized) + 2 Reduced glutathione -> Glutaredoxin (reduced) + Oxidized glutathione  (cytosol)
   Genes: WP_041088747.1

13. Glutathione peroxidase (GTHPe_1)
   Oxidized glutathione + 2 H2O <-> 2 Reduced glutathione + Hydrogen peroxide  (extracellular space)
   Genes: WP_041085534.1

14. 3 hydroxyacyl CoA dehydrogenase  acetoacetyl CoA (HACD1_2)
   Acetoacetyl-CoA + H+ + NADH <-> NAD+ + S 3 Hydroxybutyryl CoA  (cytosol)
   Genes: WP_041086955.1 or WP_052474936.1

15. 3 hydroxyacyl CoA dehydratase  3 hydroxybutanoyl CoA (ECOAH1_2)
   S 3 Hydroxybutyryl CoA <-> Crotonoyl-CoA + H2O  (cytosol)
   Genes: WP_041088308.1 or WP_041090566.1

16. 2-hydroxyhepta-2,4-diene-1,7-dioate isomerase (HHDDI_1)
   2-Hydroxyhepta-2-4-dienedioate <-> 2-Oxohept-3-ene-1,7-dioate  (cytosol)

17. IMP cyclohydrolase (ICH), EC 3.5.4.10
   5-Formamido-1-(5-phospho-D-ribosyl)imidazole-4-carboxamide -> H2O + IMP  (cytosol)
   Genes: WP_041087940.1

18. 3-ketoacyl-CoA thiolase (KAT5), EC 2.3.1.9
   3-Oxododecanoyl-CoA + CoA -> Acetyl-CoA + Decanoyl-CoA (n-C10:0CoA)  (cytosol)

19. Hydroxymethylglutaryl CoA synthase (ir) (HMGCOASi), EC 2.3.3.10
   Acetoacetyl-CoA + Acetyl-CoA + H2O -> CoA + H+ + Hydroxymethylglutaryl CoA  (cytosol)

20. Nicotinate phosphoribosyltransferase (NCTPPRT)
   Nicotinate D-ribonucleotide + Diphosphate <-> H+ + Nicotinate + 5-Phospho-alpha-D-ribose 1-diphosphate  (cytosol)
   Genes: WP_041086232.1

21. OP4ENH3, EC 4.2.1.80
   H2O + 2-Oxopent-4-enoate -> 4-Hydroxy-2-oxopentanoate  (cytosol)
   Genes: WP_041089960.1

22. HOPNTAL3, EC 4.1.3.39
   4-Hydroxy-2-oxopentanoate -> Acetaldehyde + Pyruvate  (cytosol)
   Genes: WP_041089402.1

23. Phosphoglycerate kinase (PGK_1)
   3-Phospho-D-glyceroyl phosphate + ADP <-> 3-Phospho-D-glycerate + ATP  (cytosol)
   Genes: WP_041087337.1

24. Phosphoglycerate mutase (PGM_1), EC 5.4.2.12
   3-Phospho-D-glycerate <-> D-Glycerate 2-phosphate  (cytosol)
   Genes: WP_041087341.1

Genes: WP_041089550.1, WP_084219596.1, WP_084219820.1, WP_041086939.1, WP_041085812.1, WP_041086938.1, WP_041088308.1, WP_041090566.1, WP_041086732.1, WP_041088747.1, WP_041085534.1, WP_041086955.1, WP_052474936.1, WP_041089402.1, WP_041087940.1, WP_041086232.1, WP_041089960.1, WP_041087337.1, WP_041087341.1, WP_041085810.1